A KEGG organism pathway
Organism: Medicago truncatula (barrel medic) (Eukaryotes > Plants > Eudicots > Pea family)
The steps and any description are KEGG's general ones. This genome's genes are matched to them by orthology.

Reaction sequence 1:
(1) Palmitoyl-CoA => trans-Hexadec-2-enoyl-CoA. Palmitoyl-CoA + FAD <=> trans-Hexadec-2-enoyl-CoA + FADH2 (R01279, EC 1.3.3.6, 1.3.8.7). Catalysed by acyl-CoA oxidase: 11407818, 11435602, 11443699, 25498770, 25501936; acyl-CoA dehydrogenase: 25488070.
(2) trans-Hexadec-2-enoyl-CoA <=> (S)-3-Hydroxyhexadecanoyl-CoA. (S)-3-Hydroxyhexadecanoyl-CoA <=> trans-Hexadec-2-enoyl-CoA + H2O (R04738, EC 4.2.1.17). Catalysed by enoyl-CoA hydratase: 11418333; enoyl-CoA hydratase/3-hydroxyacyl-CoA dehydrogenase: 11419352, 11435682, 25488097.
(3) (S)-3-Hydroxyhexadecanoyl-CoA <=> 3-Oxopalmitoyl-CoA. (S)-3-Hydroxyhexadecanoyl-CoA + NAD+ <=> 3-Oxopalmitoyl-CoA + NADH + H+ (R04737, EC 1.1.1.211, 1.1.1.35). Catalysed by enoyl-CoA hydratase/3-hydroxyacyl-CoA dehydrogenase: 11419352, 11435682, 25488097.
(4) 3-Oxopalmitoyl-CoA <=> Tetradecanoyl-CoA + Acetyl-CoA. Tetradecanoyl-CoA + Acetyl-CoA <=> CoA + 3-Oxopalmitoyl-CoA (R03991, EC 2.3.1.16). Catalysed by acetyl-CoA acyltransferase 1: 11417930, 25483109.
(5) Tetradecanoyl-CoA => trans-Tetradec-2-enoyl-CoA. Tetradecanoyl-CoA + FAD <=> trans-Tetradec-2-enoyl-CoA + FADH2 (R03990, EC 1.3.3.6, 1.3.8.7). Catalysed by acyl-CoA oxidase: 11407818, 11435602, 11443699, 25498770, 25501936; acyl-CoA dehydrogenase: 25488070.
(6) trans-Tetradec-2-enoyl-CoA <=> (S)-3-Hydroxytetradecanoyl-CoA. (S)-3-Hydroxytetradecanoyl-CoA <=> trans-Tetradec-2-enoyl-CoA + H2O (R04740, EC 4.2.1.17). Catalysed by enoyl-CoA hydratase: 11418333; enoyl-CoA hydratase/3-hydroxyacyl-CoA dehydrogenase: 11419352, 11435682, 25488097.
(7) (S)-3-Hydroxytetradecanoyl-CoA <=> 3-Oxotetradecanoyl-CoA. (S)-3-Hydroxytetradecanoyl-CoA + NAD+ <=> 3-Oxotetradecanoyl-CoA + NADH (R04739, EC 1.1.1.211, 1.1.1.35). Catalysed by enoyl-CoA hydratase/3-hydroxyacyl-CoA dehydrogenase: 11419352, 11435682, 25488097.
(8) 3-Oxotetradecanoyl-CoA <=> Lauroyl-CoA + Acetyl-CoA. Lauroyl-CoA + Acetyl-CoA <=> CoA + 3-Oxotetradecanoyl-CoA (R03858, EC 2.3.1.16). Catalysed by acetyl-CoA acyltransferase 1: 11417930, 25483109.
(9) Lauroyl-CoA => 2-trans-Dodecenoyl-CoA. Lauroyl-CoA + FAD <=> 2-trans-Dodecenoyl-CoA + FADH2 (R03857, EC 1.3.3.6, 1.3.8.7). Catalysed by acyl-CoA oxidase: 11407818, 11435602, 11443699, 25498770, 25501936; acyl-CoA dehydrogenase: 25488070.
(10) 2-trans-Dodecenoyl-CoA <=> (S)-3-Hydroxydodecanoyl-CoA. (S)-3-Hydroxydodecanoyl-CoA <=> 2-trans-Dodecenoyl-CoA + H2O (R04170, EC 4.2.1.17). Catalysed by enoyl-CoA hydratase: 11418333; enoyl-CoA hydratase/3-hydroxyacyl-CoA dehydrogenase: 11419352, 11435682, 25488097.
(11) (S)-3-Hydroxydodecanoyl-CoA <=> 3-Oxododecanoyl-CoA. (S)-3-Hydroxydodecanoyl-CoA + NAD+ <=> 3-Oxododecanoyl-CoA + NADH + H+ (R04741, EC 1.1.1.211, 1.1.1.35). Catalysed by enoyl-CoA hydratase/3-hydroxyacyl-CoA dehydrogenase: 11419352, 11435682, 25488097.
(12) 3-Oxododecanoyl-CoA <=> Decanoyl-CoA + Acetyl-CoA. Decanoyl-CoA + Acetyl-CoA <=> CoA + 3-Oxododecanoyl-CoA (R04742, EC 2.3.1.16). Catalysed by acetyl-CoA acyltransferase 1: 11417930, 25483109.
(13) Decanoyl-CoA => trans-Dec-2-enoyl-CoA. Decanoyl-CoA + FAD <=> trans-Dec-2-enoyl-CoA + FADH2 (R04754, EC 1.3.3.6, 1.3.8.7). Catalysed by acyl-CoA oxidase: 11407818, 11435602, 11443699, 25498770, 25501936; acyl-CoA dehydrogenase: 25488070.
(14) trans-Dec-2-enoyl-CoA <=> (S)-Hydroxydecanoyl-CoA. (S)-Hydroxydecanoyl-CoA <=> trans-Dec-2-enoyl-CoA + H2O (R04744, EC 4.2.1.17). Catalysed by enoyl-CoA hydratase: 11418333; enoyl-CoA hydratase/3-hydroxyacyl-CoA dehydrogenase: 11419352, 11435682, 25488097.
(15) (S)-Hydroxydecanoyl-CoA <=> 3-Oxodecanoyl-CoA. (S)-Hydroxydecanoyl-CoA + NAD+ <=> 3-Oxodecanoyl-CoA + NADH + H+ (R04743, EC 1.1.1.211, 1.1.1.35). Catalysed by enoyl-CoA hydratase/3-hydroxyacyl-CoA dehydrogenase: 11419352, 11435682, 25488097.
(16) 3-Oxodecanoyl-CoA <=> Octanoyl-CoA + Acetyl-CoA. Octanoyl-CoA + Acetyl-CoA <=> CoA + 3-Oxodecanoyl-CoA (R03778, EC 2.3.1.16). Catalysed by acetyl-CoA acyltransferase 1: 11417930, 25483109.
(17) Octanoyl-CoA => trans-Oct-2-enoyl-CoA. Octanoyl-CoA + FAD <=> trans-Oct-2-enoyl-CoA + FADH2 (R03777, EC 1.3.3.6, 1.3.8.7). Catalysed by acyl-CoA oxidase: 11407818, 11435602, 11443699, 25498770, 25501936; acyl-CoA dehydrogenase: 25488070.
(18) trans-Oct-2-enoyl-CoA <=> (S)-3-Hydroxyoctanoyl-CoA. (S)-3-Hydroxyoctanoyl-CoA <=> trans-Oct-2-enoyl-CoA + H2O (R04746, EC 4.2.1.17). Catalysed by enoyl-CoA hydratase: 11418333; enoyl-CoA hydratase/3-hydroxyacyl-CoA dehydrogenase: 11419352, 11435682, 25488097.
(19) (S)-3-Hydroxyoctanoyl-CoA <=> 3-Oxooctanoyl-CoA. (S)-3-Hydroxyoctanoyl-CoA + NAD+ <=> 3-Oxooctanoyl-CoA + NADH + H+ (R04745, EC 1.1.1.211, 1.1.1.35). Catalysed by enoyl-CoA hydratase/3-hydroxyacyl-CoA dehydrogenase: 11419352, 11435682, 25488097.
(20) 3-Oxooctanoyl-CoA <=> Hexanoyl-CoA + Acetyl-CoA. Hexanoyl-CoA + Acetyl-CoA <=> CoA + 3-Oxooctanoyl-CoA (R04747, EC 2.3.1.16). Catalysed by acetyl-CoA acyltransferase 1: 11417930, 25483109.
(21) Hexanoyl-CoA => trans-Hex-2-enoyl-CoA. Hexanoyl-CoA + FAD <=> trans-Hex-2-enoyl-CoA + FADH2 (R04751, EC 1.3.3.6, 1.3.8.7). Catalysed by acyl-CoA oxidase: 11407818, 11435602, 11443699, 25498770, 25501936; acyl-CoA dehydrogenase: 25488070.
(22) trans-Hex-2-enoyl-CoA <=> (S)-Hydroxyhexanoyl-CoA. (S)-Hydroxyhexanoyl-CoA <=> trans-Hex-2-enoyl-CoA + H2O (R04749, EC 4.2.1.17). Catalysed by enoyl-CoA hydratase: 11418333; enoyl-CoA hydratase/3-hydroxyacyl-CoA dehydrogenase: 11419352, 11435682, 25488097.
(23) (S)-Hydroxyhexanoyl-CoA <=> 3-Oxohexanoyl-CoA. (S)-Hydroxyhexanoyl-CoA + NAD+ <=> 3-Oxohexanoyl-CoA + NADH + H+ (R04748, EC 1.1.1.211, 1.1.1.35). Catalysed by enoyl-CoA hydratase/3-hydroxyacyl-CoA dehydrogenase: 11419352, 11435682, 25488097.
(24) 3-Oxohexanoyl-CoA <=> Butanoyl-CoA + Acetyl-CoA. Acetyl-CoA + Butanoyl-CoA <=> CoA + 3-Oxohexanoyl-CoA (R01177, EC 2.3.1.16, 2.3.1.9). Catalysed by acetyl-CoA C-acetyltransferase: 11424070, 25481093, 25494326; acetyl-CoA acyltransferase 1: 11417930, 25483109.
(25) Butanoyl-CoA => Crotonoyl-CoA. Butanoyl-CoA + FAD <=> FADH2 + Crotonoyl-CoA (R01175, EC 1.3.3.6, 1.3.8.7). Catalysed by acyl-CoA oxidase: 11407818, 11435602, 11443699, 25498770, 25501936; acyl-CoA dehydrogenase: 25488070.
(26) Crotonoyl-CoA <=> (S)-3-Hydroxybutanoyl-CoA. (S)-3-Hydroxybutanoyl-CoA <=> Crotonoyl-CoA + H2O (R03026, EC 4.2.1.17). Catalysed by enoyl-CoA hydratase: 11418333; enoyl-CoA hydratase/3-hydroxyacyl-CoA dehydrogenase: 11419352, 11435682, 25488097.
(27) (S)-3-Hydroxybutanoyl-CoA <=> Acetoacetyl-CoA. (S)-3-Hydroxybutanoyl-CoA + NAD+ <=> Acetoacetyl-CoA + NADH + H+ (R01975, EC 1.1.1.35). Catalysed by enoyl-CoA hydratase/3-hydroxyacyl-CoA dehydrogenase: 11419352, 11435682, 25488097.
(28) Acetoacetyl-CoA <=> Acetyl-CoA. 2 Acetyl-CoA <=> CoA + Acetoacetyl-CoA (R00238, EC 2.3.1.16, 2.3.1.9). Catalysed by acetyl-CoA C-acetyltransferase: 11424070, 25481093, 25494326; acetyl-CoA acyltransferase 1: 11417930, 25483109.

Further reactions:
* Hexadecanoic acid <=> Palmitoyl-CoA. ATP + Hexadecanoic acid + CoA <=> AMP + Palmitoyl-CoA + Diphosphate (R01280, EC 6.2.1.3). Catalysed by long-chain-fatty-acid---CoA ligase: 11409239, 11410333, 11414801, 11419994, 11422879, 11426097, 11427214, 11429070, 11436555, 11437197, 11438515, 25482683, 25492683, 25502179.
* cis,cis-3,6-Dodecadienoyl-CoA <=> trans,cis-Lauro-2,6-dienoyl-CoA (R04756, EC 5.3.3.8). Catalysed by Delta3-Delta2-enoyl-CoA isomerase: 11423941, 11438311, 11446098.
* Primary alcohol <=> Aldehyde. Primary alcohol + NAD+ <=> Aldehyde + NADH + H+ (R00623, EC 1.1.1.1). Catalysed by alcohol dehydrogenase: 11408667, 11416936, 11422221; S-(hydroxymethyl)glutathione dehydrogenase / alcohol dehydrogenase: 11425223, 11431241, 11432074, 11435196, 11435949, 11435950, 25479300, 25484194; alcohol dehydrogenase class-P: 11411514, 11422713, 25489766.
* Aldehyde <=> Fatty acid. Aldehyde + NAD+ + H2O <=> Fatty acid + NADH + H+ (R00631, EC 1.2.1.3). Catalysed by aldehyde dehydrogenase (NAD+): 11411505, 11413753, 11433409, 11441005, 11443205, 25482459, 25489543, 25492569, 25501312; aldehyde dehydrogenase family 7 member A1: 11437741.
* Fatty acid => omega-Hydroxy fatty acid. Fatty acid + Oxygen + [Reduced NADPH---hemoprotein reductase] <=> omega-Hydroxy fatty acid + [Oxidized NADPH---hemoprotein reductase] + H2O (R01348, EC 1.14.14.80). Catalysed by long-chain fatty acid omega-monooxygenase: 11410613, 25490822; long-chain fatty acid omega-monooxygenase: 11408642, 11422281.

This pathway is Fatty acid degradation - Medicago truncatula (barrel medic).
KEGG pathway mtr00071
Class: Metabolism > Lipid metabolism

Modules complete in this genome:
* beta-Oxidation, acyl-CoA synthesis (M00086)
* beta-Oxidation (M00087)
